Membrane bioenergetics in Mycobacterium marinum E11
Subsystem of EMBL GEMs Mycobacterium marinum E11, a genome-scale metabolic model of Mycobacterium marinum E11. It holds 3 reactions and 2 genes.
The model file names no subsystems; reactions are grouped by the subsystem or pathway that their identifiers have in BiGG, VMH, KEGG or MetaCyc, so a group may be only a fragment of its pathway.

reaction | equation | compartment | EC | gene rule | PMID
FMN reductase  NADPH dependent | FMN + H+ + NADPH → NADP+ + Flavin mononucleotide reduced | cytosol | - | - | -
Menauinol oxidase  72 protons | 4 H+ [cytosol] + 0.5 O2 [cytosol] + Menaquinol 7 [cytosol] → H2O [cytosol] + 4 H+ [extracellular space] + Menaquinone 7 [cytosol] | several | - | - | -
NADH dehydrogenase  Menaquinone 7  no proton | H+ + NADH + Menaquinone 7 → NAD+ + Menaquinol 7 | cytosol | - | MMARE11_RS13055 [WP_011740889_1] or MMARE11_RS21305 [WP_020729713_1] | -

Genes: MMARE11_RS13055, MMARE11_RS21305